Nucleotide salvage pathway in Microbacterium paraoxydans 77MFTsu3 2
Subsystem of AGORA2 Microbacterium paraoxydans 77MFTsu3 2, a genome-scale metabolic model of Microbacterium paraoxydans 77MFTsu3 2, version 2.01. It holds 4 reactions and 5 genes.
Reactions are grouped by the subsystem they have in other AGORA2 strains.

reaction | equation | compartment | EC | gene rule | PMID
ADPT: Adenine Phosphoribosyltransferase | Adenine + 5-Phospho-alpha-D-ribose 1-diphosphate -> AMP + Diphosphate | cytoplasm | 2.4.2.7, 2.4.2.8 | g.29982.CDS.2188 | -
GUAPRT: Guanine Phosphoribosyltransferase | Guanine + 5-Phospho-alpha-D-ribose 1-diphosphate -> GMP + Diphosphate | cytoplasm | 2.4.2.22, 2.4.2.7, 2.4.2.8 | g.29982.CDS.404 or g.29982.CDS.3273 | -
HXPRT: Hypoxanthine Phosphoribosyltransferase (Hypoxanthine) | Hypoxanthine + 5-Phospho-alpha-D-ribose 1-diphosphate -> IMP + Diphosphate | cytoplasm | 2.4.2.8 | g.29982.CDS.404 | -
UPPRT: uracil phosphoribosyltransferase | 5-Phospho-alpha-D-ribose 1-diphosphate + uracil -> Diphosphate + UMP | cytoplasm | 2.4.2.9 | (g.29982.CDS.1316 or g.29982.CDS.1181) and g.29982.CDS.1316 | -